EMBL GEMs Mycobacterium heidelbergense DSM 44471: Valine, leucine and isoleucine degradation
Organism: Mycobacterium heidelbergense DSM 44471
3 reactions and 4 genes.
The model file names no subsystems; reactions are grouped by the subsystem or pathway that their identifiers have in BiGG, VMH, KEGG or MetaCyc, so a group may be only a fragment of its pathway.

1. 2 Methylprop 2 enoyl CoA  2 Methylbut 2 enoyl CoA, EC 4.2.1.17
   H2O + Trans-2-Methylbut-2-enoyl-CoA ⇌ (S)-3-Hydroxy-2-methylbutyryl-CoA  (cytosol)
   Genes: WP_083072223.1 or WP_083075580.1

2. 3 hydroxyacyl CoA dehydrogenase  2 Methylacetoacetyl CoA, EC 1.1.1.35
   NAD+ + (S)-3-Hydroxy-2-methylbutyryl-CoA ⇌ H+ + NADH + 2-Methyl-3-acetoacetyl-CoA  (cytosol)

3. 2-Methylacetyl-CoA thiolase, EC 2.3.1.9
   CoA + 2-Methyl-3-acetoacetyl-CoA → Acetyl-CoA + Propanoyl-CoA  (cytosol)
   Genes: WP_083073447.1 or WP_083076798.1